Toluene degradation in Brucella pinnipedialis (strain NCTC 12890 / BCCN 94-73 / B2/94)
Subsystem of Path2Models BMID000000140213, a genome-scale metabolic model of Brucella pinnipedialis (strain NCTC 12890 / BCCN 94-73 / B2/94). It holds 10 reactions and 8 genes.
The model assigns no subsystems; reactions are grouped by the KEGG pathway of their KEGG reaction, so a group may be only a fragment of its pathway. Arrows are two-way because the pipeline did not curate directions.

reaction | equation | compartment | EC | gene rule | PMID
Toluene,NADPH:oxogen oxidoreductase (3-hydroxylating) | H2O + 3-phenylphenol + NADP(+) ⇌ H(+) + dioxygen + NADPH + toluene | intracellular | 1.14.13.- | BPI_I1761 | -
R09201 | H(+) + NADH(2-) + dioxygen + 2,4-dichlorotoluene ⇌ 2,4-dichlorotoluene dihydrodiol + NAD(+) | intracellular | 1.14.12.- | MetaCyc_GJF0_3022_MONOMER | -
R09213 | H(+) + NADH(2-) + 4,6-dichloro-3-methylcatechol ⇌ 2,4-dichlorotoluene dihydrodiol + NAD(+) | intracellular | 1.3.1.- | MetaCyc_GJF0_3072_MONOMER | -
R09214 | 2 H(+) + 3,5-dichloro-2-methyl-muconate ⇌ dioxygen + 4,6-dichloro-3-methylcatechol | intracellular | 1.13.11.- | - | -
4-Methylmuconolactone lyase (decyclizing) | H(+) + 3-methyl-cis,cis-muconate ⇌ 4-carboxylatomethyl-4-methylbut-2-en-1,4-olide(1-) | intracellular | 5.5.1.1, 5.5.1.7 | MetaCyc_GJF0_1057_MONOMER | -
chloromuconate cycloisomerase | Cl(-) + 2-chloro-5-methyl-dienelactone ⇌ 3,5-dichloro-2-methyl-muconate | intracellular | 5.5.1.7 | MetaCyc_GJF0_1057_MONOMER | -
chloromuconate chloromuconate | H(+) + 3,5-dichloro-2-methyl-muconate ⇌ 3,5-dichloro-2-methyl-muconolactone | intracellular | 5.5.1.7 | MetaCyc_GJF0_1057_MONOMER | -
R05599 | H2O + (E)-2-benzylidenesuccinyl-CoA(5-) ⇌ 2-carboxymethyl-3-hydroxyphenylpropionyl-CoA | intracellular | 4.2.1.- | MetaCyc_GJF0_2802_MONOMER or MetaCyc_GJF0_792_MONOMER or MetaCyc_GJF0_2102_MONOMER | -
dienelactone hydrolase | H2O + 2-chloro-5-methyl-dienelactone ⇌ H(+) + 2-chloro-5-methyl-maleylacetate | intracellular | 3.1.1.-, 3.1.1.45 | - | -
R09226 | H2O + 4-methyl-3-oxoadipate-enol-lactone ⇌ H(+) + 4-methyl-3-oxoadipate | intracellular | 3.1.1.-, 3.1.1.24 | MetaCyc_GJF0_2938_MONOMER | -